AGORA2 Carnobacterium maltaricum ATCC 35586: Nucleotide salvage pathway
Organism: Carnobacterium maltaricum ATCC 35586
4 reactions and 5 genes.
Reactions are grouped by the subsystem they have in other AGORA2 strains.

reaction | equation | compartment | EC | gene rule | PMID
Adenine Phosphoribosyltransferase | Adenine + 5-Phospho-alpha-D-ribose 1-diphosphate => AMP + Diphosphate | cytoplasm | 2.4.2.7, 2.4.2.8 | KQG_RS0111165 | -
Guanine Phosphoribosyltransferase | Guanine + 5-Phospho-alpha-D-ribose 1-diphosphate => GMP + Diphosphate | cytoplasm | 2.4.2.22, 2.4.2.7, 2.4.2.8 | KQG_RS0109120 or KQG_RS0114375 | -
Hypoxanthine Phosphoribosyltransferase (Hypoxanthine) | Hypoxanthine + 5-Phospho-alpha-D-ribose 1-diphosphate => IMP + Diphosphate | cytoplasm | 2.4.2.8 | KQG_RS0114375 or KQG_RS0109120 | -
uracil phosphoribosyltransferase | 5-Phospho-alpha-D-ribose 1-diphosphate + uracil => Diphosphate + UMP | cytoplasm | 2.4.2.9 | KQG_RS0113610 and (KQG_RS0113610 or KQG_RS0115360) | -